Organism: Helianthus annuus
Source: MapMan bin assignment (PLAZA 5.0)

Classical (1):
HanXRQChr13g0403511

Subgroup 2 (2):
HanXRQChr09g0272741, HanXRQChr11g0322501

Fasciclin-type (27):
HanXRQChr07g0196601, HanXRQChr12g0373921, HanXRQChr17g0564241, HanXRQChr02g0038501, HanXRQChr14g0455481, HanXRQChr08g0212641, HanXRQChr17g0557051, HanXRQChr13g0403801, HanXRQChr07g0196591, HanXRQChr13g0425621, HanXRQChr14g0453271, HanXRQChr17g0542941, HanXRQChr02g0052891, HanXRQChr02g0055681, HanXRQChr11g0347571, HanXRQChr03g0075061, HanXRQChr11g0350861, HanXRQChr04g0126631, HanXRQChr14g0452971, HanXRQChr15g0488631, HanXRQChr10g0291171, HanXRQChr07g0194521, HanXRQChr17g0554881, HanXRQChr14g0452981, HanXRQChr04g0126431,
HanXRQChr05g0134901, HanXRQChr08g0233371

Xylogen-type (18):
HanXRQChr10g0300691, HanXRQChr10g0310041, HanXRQChr10g0310011, HanXRQChr10g0282221, HanXRQChr14g0435961, HanXRQChr13g0405111, HanXRQChr10g0278401, HanXRQChr09g0255591, HanXRQChr04g0117421, HanXRQChr10g0310031, HanXRQChr04g0119001, HanXRQChr10g0310021, HanXRQChr11g0323881, HanXRQChr15g0493041, HanXRQChr07g0196741, HanXRQChr01g0022311, HanXRQChr11g0336911, HanXRQChr15g0493031

Glycosylation (11):
HanXRQChr10g0316921, HanXRQChr14g0462721, HanXRQChr02g0045381, HanXRQChr09g0271421, HanXRQChr15g0480831, HanXRQChr15g0481611, HanXRQChr03g0085001, HanXRQChr04g0112081, HanXRQChr02g0050331, HanXRQChr01g0030601, HanXRQChr16g0503411

MapMan bin: Cell wall organisation > cell wall proteins > hydroxyproline-rich glycoprotein activities > arabinogalactan-protein activities
Identifier: 21.4.1.1
Parent bin: Cell wall organisation > cell wall proteins > hydroxyproline-rich glycoprotein activities
Child terms with annotated genes: Cell wall organisation > cell wall proteins > hydroxyproline-rich glycoprotein activities > arabinogalactan-protein activities > classical arabinogalactan protein (1); Cell wall organisation > cell wall proteins > hydroxyproline-rich glycoprotein activities > arabinogalactan-protein activities > lysine-rich arabinogalactan protein (2); Cell wall organisation > cell wall proteins > hydroxyproline-rich glycoprotein activities > arabinogalactan-protein activities > Fasciclin-type arabinogalactan protein (FLA) (27); Cell wall organisation > cell wall proteins > hydroxyproline-rich glycoprotein activities > arabinogalactan-protein activities > Xylogen-type arabinogalactan protein (XYP/XYLP) (18); Cell wall organisation > cell wall proteins > hydroxyproline-rich glycoprotein activities > arabinogalactan-protein activities > arabinogalactan protein glycosylation (11)
